Pyrimidine salvage in Luteithermobacter gelatinilyticus MEBiC09520

Genome GCF_005849285.1 (Alphaproteobacteria); 4 of 11 orthologous groups present.

- SsnA, Cytosine deaminase (COG0402; EC 3.5.4.1): FE788_RS13410 (WP_138381118.1, 456 aa)
  cytosine + H2O + H(+) = uracil + NH4(+)
- DeoA, Thymidine phosphorylase (COG0213; EC 2.4.2.4): FE788_RS11170 (WP_138380711.1, 507 aa)
  thymidine + phosphate = 2-deoxy-alpha-D-ribose 1-phosphate + thymine
- NrdB, Ribonucleotide reductase beta subunit (COG0208; EC 1.17.4.1): FE788_RS13160 (WP_138381074.1, 319 aa)
  a 2'-deoxyribonucleoside 5'-diphosphate + [thioredoxin]-disulfide + H2O = a ribonucleoside 5'-diphosphate + [thioredoxin]-dithiol
- NrdA, Ribonucleotide reductase alpha subunit (COG0209; EC 1.17.4.1): FE788_RS07030 (WP_138379962.1, 1222 aa), FE788_RS13155 (WP_210413993.1, 614 aa)
  a 2'-deoxyribonucleoside 5'-diphosphate + [thioredoxin]-disulfide + H2O = a ribonucleoside 5'-diphosphate + [thioredoxin]-dithiol
Not found in this genome: Cdd (COG0295), Upp (COG0035), PyrR (COG2065), Udk (COG0572), Tdk (COG1435), Udp (COG2820), URH1 (COG1957)
